One subsystem of Gut microbiome atlas model msp_2009, a genome-scale metabolic model of unclassified Ruminococcaceae (metagenomic species pangenome msp_2009): 36 reactions.
The model file names no subsystems; reactions are grouped by the subsystem or pathway that their identifiers have in BiGG, VMH, KEGG or MetaCyc, so a group may be only a fragment of its pathway.

reaction | equation | compartment | EC | gene rule | PMID
Cytidine-5'-monophosphate phosphoribo(deoxyribo)hydrolase | H2O + CMP <-> ribose-5-phosphate + Cytosine | cytosol | 3.2.2.10 | - | -
Cytidine:orthophosphate alpha-D-ribosyltransferase | Phosphate + H+ + Cytidine <-> Cytosine + Ribose 1-phosphate | cytosol | 2.4.2.2 | - | -
Uridine:orthophosphate ribosyltransferase | Phosphate + H+ + Uridine <-> Uracil + Ribose 1-phosphate | cytosol | 2.4.2.2, 2.4.2.3 | - | -
UMP:pyrophosphate phosphoribosyltransferase | Uracil + PRPP -> PPi + UMP | cytosol | 2.4.2.9 | - | -
ATP:nucleoside-phosphate phosphotransferase | ATP + UMP <-> ADP + UDP | cytosol | 2.7.4.4, 2.7.4.14, 2.7.4.22, 2.7.4.- | - | -
Uridine 5'-monophosphate phosphohydrolase | H2O + UMP -> Phosphate + H+ + Uridine | cytosol | 3.1.3.5, 3.1.3.5 | - | -
ATP:uridine 5'-phosphotransferase | ATP + Uridine -> ADP + UMP | cytosol | 2.7.1.48 | - | -
Orotidine-5'-phosphate carboxy-lyase | H+ + Orotidylic acid <-> CO2 + UMP | cytosol | 4.1.1.23 | - | -
UTP:uridine 5'-phosphotransferase | UTP + Uridine -> UDP + UMP | cytosol | 2.7.1.48 | - | -
GTP:uridine 5'-phosphotransferase | GTP + Uridine -> GDP + UMP | cytosol | 2.7.1.48 | - | -
ITP:uridine 5'-phosphotransferase | ITP + Uridine -> IDP + UMP | cytosol | 2.7.1.48 | - | -
dGTP:uridine 5'-phosphotransferase | dGTP + Uridine -> UMP + dGDP | cytosol | 2.7.1.48 | - | -
dUTP:uridine 5'-phosphotransferase | Uridine + dUTP -> UMP + dUDP | cytosol | 2.7.1.48 | - | -
ATP:dTMP phosphotransferase | ATP + dUMP <-> ADP + dUDP | cytosol | 2.7.4.4, 2.7.4.9 | - | -
deoxyuridine:orthophosphate 2-deoxy-D-ribosyltransferase | Phosphate + H+ + Deoxyuridine <-> Uracil + deoxyribose-1-phosphate | cytosol | 2.4.2.1, 2.4.2.4, 2.4.2.23, 2.4.2.2 | - | -
Thymidine:orthophosphate deoxyribosyltransferase | Phosphate + H+ + Thymidine <-> Thymine + deoxyribose-1-phosphate | cytosol | 2.4.2.4 | - | -
Cytidine-5'-monophosphate phosphohydrolase | H2O + CMP -> Phosphate + H+ + Cytidine | cytosol | 3.1.3.5, 3.1.3.5 | - | -
ATP:cytidine 5'-phosphotransferase | ATP + Cytidine -> ADP + CMP | cytosol | 2.7.1.48 | - | -
UTP:cytidine 5'-phosphotransferase | UTP + Cytidine -> UDP + CMP | cytosol | 2.7.1.48 | - | -
GTP:cytidine 5'-phosphotransferase | GTP + Cytidine -> GDP + CMP | cytosol | 2.7.1.48 | - | -
ITP:cytidine 5'-phosphotransferase | ITP + Cytidine -> CMP + IDP | cytosol | 2.7.1.48 | - | -
Cytidine aminohydrolase | H2O + H+ + Cytidine -> NH3 + Uridine | cytosol | 3.5.4.5 | - | -
dGTP:cytidine 5'-phosphotransferase | dGTP + Cytidine -> CMP + dGDP | cytosol | 2.7.1.48 | - | -
dUTP:cytidine 5'-phosphotransferase | dUTP + Cytidine -> CMP + dUDP | cytosol | 2.7.1.48 | - | -
ATP:CMP phosphotransferase | ATP + CMP <-> ADP + CDP | cytosol | 2.7.4.14 | - | -
UTP:ammonia ligase(ADP-forming) | ATP + NH3 + UTP <-> ADP + Phosphate + CTP + 2 H+ | cytosol | 6.3.4.2 | - | -
UTP:ammonia ligase(ADP-forming) | H2O + ATP + L-Glutamine + UTP -> ADP + Phosphate + L-Glutamate + CTP + 2 H+ | cytosol | 6.3.4.2 | - | -
Carbon-dioxide:L-glutamine amido-ligase (ADP-forming, | H2O + 2 ATP + L-Glutamine + H2CO3 -> 2 ADP + Phosphate + L-Glutamate + H+ + Carbamoylphosphate | cytosol | 6.3.5.5 | - | -
Carbamoyl-phosphate:L-aspartate carbamoyltransferase | L-Aspartate + Carbamoylphosphate -> Phosphate + 2 H+ + N-Carbamoyl-L-aspartate | cytosol | 2.1.3.2 | - | -
(S)-Dihydroorotate amidohydrolase | H2O + S-Dihydroorotate <-> H+ + N-Carbamoyl-L-aspartate | cytosol | 3.5.2.3 | - | -
ATP:dTMP phosphotransferase | ATP + dTMP <-> ADP + dTDP | cytosol | 2.7.4.12, 2.7.4.9 | - | -
Deoxycytidine aminohydrolase | H2O + H+ + Deoxycytidine -> NH3 + Deoxyuridine | cytosol | 3.5.4.14, 3.5.4.5 | - | -
ATP:deoxyuridine 5'-phosphotransferase | ATP + Deoxyuridine -> ADP + dUMP | cytosol | 2.7.1.21 | - | -
5'-nucleotidase (dUMP) | H2O + dUMP -> Phosphate + H+ + Deoxyuridine | cytosol | 3.1.3.5, 3.1.3.5 | - | -
Ribonucleotide reductase: UTP | UTP + trdrd -> H2O + dUTP + trdox | cytosol | 1.17.4.2 | - | -
dUTP nucleotidohydrolase | H2O + dUTP -> PPi + dUMP | cytosol | 3.6.1.19, 3.6.1.23 | - | -

Subsystem: Pyrimidine metabolism